MapMan bin: RNA processing > RNA export > TREX-2 ribonucleoparticle (RNP) trafficking complex > regulatory component DSS1/Sem1
Species: Lotus japonicus
Database: MapMan bin assignment (MapMan store resource 543)
Identifier: 16.3.3.4
Parent bin: RNA processing > RNA export > TREX-2 ribonucleoparticle (RNP) trafficking complex

Genes assigned to this bin (2):
- lotjagi1g1v0182000
- lotjagi6g1v0020200
